Pathway: Basal cell carcinoma - Ochotona curzoniae (black-lipped pika)
KEGG pathway ocz05217
Organism: Ochotona curzoniae (black-lipped pika) (Eukaryotes > Animals > Mammals > Lagomorpha)
Projected from a reference pathway through KEGG orthologs, so not all of it need apply to this organism.
Class: Human Diseases > Cancer: specific types

Cancer of the skin is the most common cancer in Caucasians and basal cell carcinomas (BCC) account for 90% of all skin cancers. The vast majority of BCC cases are sporadic, though there is a rare familial syndrome basal cell nevus syndrome (BCNS, or Gorlin syndrome) that predisposes to development of BCC. In addition, there is strong epidemiological and genetic evidence that demonstrates UV exposure as a risk factor of prime importance. The development of basal cell carcinoma is associated with constitutive activation of sonic hedgehog signaling. The mutations in SMOH, PTCH1, and SHH in BCCs result in continuous activation of target genes. At a cellular level, sonic hedgehog signaling promotes cell proliferation. Mutations in TP53 are also found with high frequency (>50%) in sporadic BCC.

[Interactions and regulation (reference wiring, genes placed by orthology)]
SHH inhibits PTCH1.
TP53 has lost its interaction with CDKN1A, GADD45G/GADD45A/GADD45B, BAX, BAK1, DDB2 and POLK.
SMO activates SUFU.
SUFU has lost its interaction with GLI1/GLI2/GLI3.
GLI1/GLI2/GLI3 induces expression of BMP2/BMP4, HHIP, GLI1, PTCH1/PTCH2 and WNT2B group (WNT2B, WNT2, WNT4, WNT5B, WNT5A, WNT6, WNT7B, WNT7A, WNT9A, WNT9B, WNT10A, WNT10B, WNT11, WNT16, WNT1, 121168092 [WNT6], 121168090 [WNT10]).
WNT2B group activates FZD2 group (FZD2, FZD3, FZD4, FZD5, FZD8, FZD6, FZD1, FZD7, FZD10, 121167594 [FZD6], 121168104 [FZD1_7], 121151939 [FZD9_10], 121168011 [FZD9_10]).
FZD2 group activates DVL1 group (DVL1, DVL2, DVL3, 121167567 [DVL]).
DVL1 group inhibits GSK3B.
GSK3B inhibits CTNNB1.
CTNNB1 activates TCF7 group (TCF7, TCF7L2, LEF1, 121166356 [TCF7L2]).

[Genes]
WNT2B (121168541): wingless-type MMTV integration site family, member 2 [K00182]
WNT2 (121170885): wingless-type MMTV integration site family, member 2 [K00182]
WNT4 (121156013): wingless-type MMTV integration site family, member 4 [K00408]
WNT5B (121151062): wingless-type MMTV integration site family, member 5 [K00444]
WNT5A (121166020): wingless-type MMTV integration site family, member 5 [K00444]
WNT6 (121160538): wingless-type MMTV integration site family, member 6 [K00445]
121168092: wingless-type MMTV integration site family, member 6 [K00445]
WNT7B (121163865): wingless-type MMTV integration site family, member 7 [K00572]
WNT7A (121165910): wingless-type MMTV integration site family, member 7 [K00572]
WNT9A (121151837): wingless-type MMTV integration site family, member 9 [K01064]
WNT9B (121162264): wingless-type MMTV integration site family, member 9 [K01064]
WNT10A (121160539): wingless-type MMTV integration site family, member 10 [K01357]
WNT10B (121161867): wingless-type MMTV integration site family, member 10 [K01357]
121168090: wingless-type MMTV integration site family, member 10 [K01357]
WNT11 (121145391): wingless-type MMTV integration site family, member 11 [K01384]
WNT16 (121170921): wingless-type MMTV integration site family, member 16 [K01558]
APC (121151670): adenomatosis polyposis coli protein [K02085]
APC2 (121163212): adenomatosis polyposis coli protein [K02085]
CTNNB1 (121165615): catenin beta 1 [K02105]
AXIN1 (121151813): axin 1 [K02157]
BAX (121154854): apoptosis regulator BAX [K02159]
FZD2 (121162285): frizzled 2 [K02235]
FZD3 (121146520): frizzled 3 [K02329]
DVL1 (121161273): segment polarity protein dishevelled [K02353]
121167567: segment polarity protein dishevelled [K02353]
DVL2 (121169698): segment polarity protein dishevelled [K02353]
DVL3 (121171206): segment polarity protein dishevelled [K02353]
FZD4 (121145461): (RefSeq) frizzled-4 [K02354]
FZD5 (121159390): frizzled 5/8 [K02375]
FZD8 (121164443): frizzled 5/8 [K02375]
FZD6 (121151391): frizzled 6 [K02376]
121167594: frizzled 6 [K02376]
FZD1 (121145764): frizzled 1/7 [K02432]
FZD7 (121159383): frizzled 1/7 [K02432]
121168104: frizzled 1/7 [K02432]
TCF7 (121150630): transcription factor 7 [K02620]
121151939: frizzled-9 [K02842]
FZD10 (121160942): (RefSeq) frizzled-10 [K02842]
121168011: frizzled-9 [K02842]
GSK3B (121171149): glycogen synthase kinase 3 beta [K03083; EC 2.7.11.26]
WNT1 (121161876): wingless-type MMTV integration site family, member 1 [K03209]
POLK (121160272): DNA polymerase kappa [K03511; EC 2.7.7.7]
AXIN2 (121162413): axin 2 [K04385]
GADD45G (121144631): growth arrest and DNA-damage-inducible protein [K04402]
GADD45A (121155214): growth arrest and DNA-damage-inducible protein [K04402]
GADD45B (121163066): growth arrest and DNA-damage-inducible protein [K04402]
TP53 (121169772): tumor protein p53 [K04451]
TCF7L2 (121164137): transcription factor 7-like 2 [K04491]
121166356: transcription factor 7-like 2 [K04491]
LEF1 (121147532): lymphoid enhancer-binding factor 1 [K04492]
BMP4 (121148840): bone morphogenetic protein 4 [K04662]
PTCH1 (121161993): patched 1 [K06225]
SMO (121170767): smoothened [K06226]
SUFU (121164195): suppressor of fused [K06229]
GLI3 (121145680): zinc finger protein GLI3 [K06230]
HHIP (121147410): hedgehog interacting protein [K06231]
CDKN1A (121158527): cyclin-dependent kinase inhibitor 1 [K06625]
DDB2 (121156460): DNA damage-binding protein 2 [K10140]
PTCH2 (121154778): patched 2 [K11101]
SHH (121159271): sonic hedgehog [K11988]
BAK1 (121158492): Bcl-2 homologous antagonist/killer [K14021]
GLI1 (121158458): zinc finger protein GLI1 [K16797]
GLI2 (121155719): zinc finger protein GLI2 [K16798]
BMP2 (121157176): bone morphogenetic protein 2 [K21283]
